One subsystem of EMBL GEMs Lactobacillus floricola DSM 23037 JCM 16512, a genome-scale metabolic model of Lactobacillus floricola DSM 23037 JCM 16512: 3 reactions and 3 genes.
The model file names no subsystems; reactions are grouped by the subsystem or pathway that their identifiers have in BiGG, VMH, KEGG or MetaCyc, so a group may be only a fragment of its pathway.

1. Adenylate kinase (Inorganic triphosphate), EC 2.7.4.3
   AMP + Inorganic triphosphate ⇌ ADP + Diphosphate  (cytosol)
   Genes: WP_056974531.1

2. CTP synthase  NH3, EC 6.3.4.2
   ATP + Ammonium + UTP → ADP + CTP + 2 H+ + Phosphate  (cytosol)
   Genes: WP_056974608.1

3. 5-Methylcytosine aminohydrolase, EC 3.5.4.1
   H+ + H2O + 5-Methylcytosine ⇌ Ammonium + Thymine  (cytosol)
   Genes: WP_056974489.1

Genes: WP_056974531.1, WP_056974608.1, WP_056974489.1

Subsystem: Nucleotide Metabolism